One subsystem of Path2Models BMID000000140419, a genome-scale metabolic model of Phaeodactylum tricornutum (strain CCAP 1055/1): 13 reactions and 21 genes.
The model assigns no subsystems; reactions are grouped by the KEGG pathway of their KEGG reaction, so a group may be only a fragment of its pathway. Arrows are two-way because the pipeline did not curate directions.

1. D-fructose-1,6-bisphosphate D-glyceraldehyde-3-phosphate-lyase (glycerone-phosphate-forming), EC 4.1.2.13
   D-fructofuranose 1,6-bisphosphate(4-) <=> D-glyceraldehyde 3-phosphate + glycerone phosphate  (intracellular)
   Genes: FbaC2 or Fba3 or Fba4 or FbaC5 or FbaC1
   KEGG R01068, R01070

2. D-glyceraldehyde-3-phosphate aldose-ketose-isomerase, EC 5.3.1.1
   glycerone phosphate <=> D-glyceraldehyde 3-phosphate  (intracellular)
   Genes: TIM_1
   KEGG R01015

3. D-Fructose 1-phosphate D-glyceraldehyde-3-phosphate-lyase, EC 4.1.2.13
   D-glyceraldehyde + glycerone phosphate <=> D-fructofuranose 1-phosphate(2-)  (intracellular)
   Genes: FbaC2 or Fba3 or Fba4 or FbaC5 or FbaC1
   KEGG R02568

4. ATP:D-fructose-6-phosphate 1-phosphotransferase, EC 2.7.1.11
   H(+) + D-fructofuranose 1,6-bisphosphate(4-) + ADP <=> ATP + beta-D-fructofuranose 6-phosphate(2-)  (intracellular)
   Genes: PFK1 or PFK_2 or FBP or FBPC3 or FBPC2 or FBPC1 or FBPC4
   KEGG R00756, R04779

5. D-Fructose-1,6-bisphosphate 1-phosphohydrolase, EC 3.1.3.11
   H2O + D-fructofuranose 1,6-bisphosphate(4-) <=> beta-D-fructofuranose 6-phosphate(2-) + phosphate  (intracellular)
   Genes: FBP or FBPC3 or FBPC2 or FBPC1 or FBPC4 or PFK1 or PFK_2
   KEGG R00762, R04780

6. beta-D-fructose-2,6-bisphosphate 2-phosphohydrolase, EC 3.1.3.25, 3.1.3.46
   H2O + beta-D-fructofuranose 2,6-bisphosphate(4-) <=> beta-D-fructofuranose 6-phosphate(2-) + phosphate  (intracellular)
   Genes: PF2K1
   KEGG R00763, R02731

7. D-mannose-6-phosphate aldose-ketose-isomerase, EC 5.3.1.8
   beta-D-fructofuranose 6-phosphate(2-) <=> D-mannopyranose 6-phosphate(2-)  (intracellular)
   Genes: PMI1
   KEGG R00772, R01819

8. D-mannose 6-phosphate 1,6-phosphomutase, EC 5.4.2.8
   alpha-D-mannose 1-phosphate(2-) <=> D-mannopyranose 6-phosphate(2-)  (intracellular)
   Genes: PMM1
   KEGG R01818

9. diphosphate:D-fructose-6-phosphate 1-phosphotransferase, EC 2.7.1.90
   H(+) + D-fructofuranose 1,6-bisphosphate(4-) + phosphate <=> diphosphate(3-) + beta-D-fructofuranose 6-phosphate(2-)  (intracellular)
   Genes: PHATRDRAFT_55126
   KEGG R00764, R02073

10. alpha-D-Glucose aldose-ketose-isomerase, EC 5.3.1.5
   alpha-D-glucose <=> beta-D-fructofuranose  (intracellular)
   Genes: PHATRDRAFT_30786
   KEGG R00878

11. GDP-L-fucose:NADP+ 4-oxidoreductase (3,5-epimerizing), EC 1.1.1.271
   H(+) + GDP-4-dehydro-6-deoxy-alpha-D-mannose(2-) + NADPH <=> GDP-beta-L-fucose(2-) + NADP(+)  (intracellular)
   Genes: PHATRDRAFT_15125
   KEGG R05692

12. GDP-mannose 4,6-hydro-lyase (GDP-4-dehydro-6-deoxy-D-mannose-forming), EC 4.2.1.47
   H2O + GDP-4-dehydro-6-deoxy-alpha-D-mannose(2-) <=> GDP-alpha-D-mannose  (intracellular)
   Genes: GMD1
   KEGG R00888

13. ATP:6-deoxy-L-galactose 1-phosphotransferase, EC 2.7.1.52
   H(+) + beta-L-fucose 1-phosphate(2-) + ADP <=> ATP + L-fucose  (intracellular)
   Genes: PHATRDRAFT_bd1431
   KEGG R03161

Subsystem: Fructose and mannose metabolism